Organism: Asparagus officinalis
Source: MapMan bin assignment (PLAZA 5.0)

Genes assigned to this bin (1):
- evm.TU.AsparagusV1_Unassigned.1000.V1.1

MapMan bin: Redox homeostasis > glutathione-based redox regulation > glutathione degradation > deaminated-glutathione amidase
Identifier: 10.3.2.3
Parent bin: Redox homeostasis > glutathione-based redox regulation > glutathione degradation
